# Vitamin B6 metabolism - Neisseria chenwenguii
KEGG pathway nei00750
Organism: Neisseria chenwenguii (Prokaryotes > Bacteria > Betaproteobacteria > Neisseria)
The steps and any description are KEGG's general ones. This genome's genes are matched to them by orthology.
Class: Metabolism > Metabolism of cofactors and vitamins

Pyridoxal phosphate biosynthesis, erythrose-4P => pyridoxal-P (module M00124, partly present):
1. D-Erythrose 4-phosphate <=> 4-Phospho-D-erythronate. Reaction R01825. No gene is listed for this step.
2. 4-Phospho-D-erythronate <=> 2-Oxo-3-hydroxy-4-phosphobutanoate. Reaction R04210. No gene is listed for this step.
3. 2-Oxo-3-hydroxy-4-phosphobutanoate <=> O-Phospho-4-hydroxy-L-threonine. O-Phospho-4-hydroxy-L-threonine + 2-Oxoglutarate <=> 2-Oxo-3-hydroxy-4-phosphobutanoate + L-Glutamate (R05085, EC 2.6.1.52). Catalysed by phosphoserine aminotransferase: serC (BG910_01655).
4. O-Phospho-4-hydroxy-L-threonine => 2-Amino-3-oxo-4-phosphonooxybutyrate. O-Phospho-4-hydroxy-L-threonine + NAD+ <=> 2-Amino-3-oxo-4-phosphonooxybutyrate + NADH + H+ (R05681, EC 1.1.1.262). Catalysed by 4-hydroxythreonine-4-phosphate dehydrogenase: pdxA (BG910_04065).
5. 2-Amino-3-oxo-4-phosphonooxybutyrate => 3-Amino-2-oxopropyl phosphate. 2-Amino-3-oxo-4-phosphonooxybutyrate <=> 3-Amino-2-oxopropyl phosphate + CO2 (R07406, EC 1.1.1.262). Catalysed by 4-hydroxythreonine-4-phosphate dehydrogenase: pdxA.
6. 3-Amino-2-oxopropyl phosphate => Pyridoxine phosphate. 3-Amino-2-oxopropyl phosphate + 1-Deoxy-D-xylulose 5-phosphate <=> Pyridoxine phosphate + Orthophosphate + 2 H2O (R05838, EC 2.6.99.2). Catalysed by pyridoxine 5-phosphate synthase: BG910_09990.
7. Pyridoxine phosphate => Pyridoxal phosphate. Pyridoxine phosphate + Oxygen <=> Hydrogen peroxide + Pyridoxal phosphate (R00278, EC 1.4.3.5). Catalysed by pyridoxamine 5'-phosphate oxidase: pdxH (BG910_11790).

Further reactions:
O-Phospho-4-hydroxy-L-threonine => 4-Hydroxy-L-threonine. O-Phospho-4-hydroxy-L-threonine + H2O <=> 4-Hydroxy-L-threonine + Orthophosphate (R05086, EC 4.2.3.1). Catalysed by threonine synthase: BG910_00405.
Pyridoxine <=> Pyridoxal. Pyridoxine + Oxygen <=> Pyridoxal + Hydrogen peroxide (R01711, EC 1.4.3.5). Catalysed by pyridoxamine 5'-phosphate oxidase: pdxH.
Pyridoxamine phosphate => Pyridoxal phosphate. Pyridoxamine phosphate + H2O + Oxygen <=> Pyridoxal phosphate + Ammonia + Hydrogen peroxide (R00277, EC 1.4.3.5). Catalysed by pyridoxamine 5'-phosphate oxidase: pdxH.
Pyridoxamine <=> Pyridoxal. Pyridoxamine + H2O + Oxygen <=> Pyridoxal + Ammonia + Hydrogen peroxide (R01710, EC 1.4.3.5). Catalysed by pyridoxamine 5'-phosphate oxidase: pdxH.
